Reichenbachiella carrageenanivorans Wsw4-B4

Carbohydrate-active enzymes of this genome, by CAZy family (locus or protein name [GenBank protein]).
Taxonomy ID: 2979869
Lineage: cellular organisms; Bacteria; Pseudomonadati; FCB group; Bacteroidota/Chlorobiota group; Bacteroidota; Cytophagia; Cytophagales; Reichenbachiellaceae; Reichenbachiella
Glycoside Hydrolases (GH) in 114 proteins; GlycosylTransferases (GT) in 52 proteins; Polysaccharide Lyases (PL) in 20 proteins; Carbohydrate Esterases (CE) in 6 proteins; Carbohydrate-Binding Modules (CBM) in 35 proteins

GH1 (1): N7E81_10300 [UXX77760.1]
GH2 (6): N7E81_09985 [UXX77697.1]; N7E81_08260 [UXX81092.1]; N7E81_18670 [UXX79379.1]; N7E81_08255 [UXX81091.1]; N7E81_10860 [UXX77867.1]; N7E81_10760 [UXX77848.1]
GH2+CBM35 (1): N7E81_08265 [UXX81093.1]
GH3 (6): N7E81_17550 (BglX) [UXX79161.1]; N7E81_12805 [UXX78237.1]; N7E81_05860 [UXX80622.1]; N7E81_09240 [UXX81278.1]; N7E81_01760 [UXX79830.1]; N7E81_10790 [UXX77853.1]
GH5 (1): N7E81_08045 [UXX81049.1]
GH10 (2): N7E81_06660 [UXX80779.1]; N7E81_01725 [UXX79823.1]
GH15 (1): N7E81_05520 [UXX80557.1]
GH16 (6): N7E81_18720 [UXX79389.1]; N7E81_10865 [UXX77868.1]; N7E81_10840 [UXX77863.1]; N7E81_10815 [UXX77858.1]; N7E81_17460 [UXX79144.1]; N7E81_10975 [UXX77890.1]
GH16+CBM101 (1): N7E81_18645 [UXX79374.1]
GH16+CBM16+CBM16+CBM16 (1): N7E81_17680 [UXX79187.1]
GH16+CBM16+CBM16+CBM5 (1): N7E81_17675 [UXX79186.1]
GH18 (2): N7E81_00455 [UXX79580.1]; N7E81_10130 [UXX77726.1]
GH20 (3): N7E81_17350 [UXX79122.1]; N7E81_07635 [UXX80968.1]; N7E81_19185 [UXX79474.1]
GH23 (2): N7E81_05870 [UXX80624.1]; N7E81_03510 [UXX80167.1]
GH23+CBM50+CBM50 (1): N7E81_16215 [UXX78901.1]
GH27 (7): N7E81_12170 [UXX78114.1]; N7E81_08235 [UXX81087.1]; N7E81_07715 [UXX80984.1]; N7E81_07725 [UXX80986.1]; N7E81_07625 [UXX80966.1]; N7E81_07700 [UXX80981.1]; N7E81_07620 [UXX80965.1]
GH28 (1): N7E81_09520 [UXX81329.1]
GH29 (4): N7E81_01875 [UXX79853.1]; N7E81_01630 [UXX79806.1]; N7E81_01675 [UXX79813.1]; N7E81_05300 [UXX80514.1]
GH31 (2): N7E81_01235 [UXX79733.1]; N7E81_07615 [UXX80964.1]
GH33 (1): N7E81_05750 [UXX80601.1]
GH38 (1): N7E81_07965 [UXX81033.1]
GH43 (2): N7E81_07880 [UXX81016.1]; N7E81_08240 [UXX81088.1]
GH43+CBM32 (1): N7E81_17070 [UXX79068.1]
GH43+CBMnc (1): N7E81_01660 [UXX79811.1]
GH50 (2): N7E81_10000 (fragment) [UXX77700.1]; N7E81_10830 [UXX77861.1]
GH57 (1): N7E81_01250 [UXX79736.1]
GH78 (1): N7E81_01700 [UXX79818.1]
GH82 (1): N7E81_12155 [UXX78111.1]
GH86 (2): N7E81_10825 [UXX77860.1]; N7E81_10755 [UXX77847.1]
GH86+CBM6+CBM101 (1): N7E81_17450 [UXX79142.1]
GH88 (1): N7E81_09320 [UXX81289.1]
GH92 (3): N7E81_01685 [UXX79815.1]; N7E81_07775 [UXX80996.1]; N7E81_08025 [UXX81045.1]
GH95 (2): N7E81_01805 [UXX79839.1]; N7E81_01655 [UXX79810.1]
GH99+CBM88 (1): N7E81_13050 [UXX78285.1]
GH103 (1): N7E81_14555 (MltB) [UXX78579.1]
GH105 (2): N7E81_18755 [UXX79396.1]; N7E81_09510 [UXX81327.1]
GH110 (5): N7E81_02975 [UXX80068.1]; N7E81_02980 [UXX80069.1]; N7E81_08280 [UXX81096.1]; N7E81_03000 [UXX80073.1]; N7E81_12120 [UXX78104.1]
GH113 (1): N7E81_18120 [UXX79272.1]
GH117 (3): N7E81_10805 [UXX77856.1]; N7E81_10765 [UXX77849.1]; N7E81_10870 [UXX77869.1]
GH125 (1): N7E81_07910 [UXX81022.1]
GH127 (1): N7E81_18665 [UXX79378.1]
GH130 (1): N7E81_18580 [UXX79361.1]
GH136 (1): N7E81_18770 [UXX79399.1]
GH150 (2): N7E81_18630 [UXX79371.1]; N7E81_12160 [UXX78112.1]
GH160+CBM92 (1): N7E81_08210 [UXX81082.1]
GH167 (1): N7E81_08220 [UXX81084.1]
GH168 (1): N7E81_01860 [UXX79850.1]
GH171 (2): N7E81_12495 [UXX78179.1]; N7E81_04610 [UXX80380.1]
GH174 (1): N7E81_01890 [UXX79856.1]
GH187 (1): N7E81_01865 [UXX79851.1]
GHnc (9): N7E81_07945 [UXX81029.1]; N7E81_07935 [UXX81027.1]; N7E81_07720 [UXX80985.1]; N7E81_07660 [UXX80973.1]; N7E81_02105 [UXX79898.1]; N7E81_08065 [UXX81053.1]; N7E81_07950 [UXX81030.1]; N7E81_06465 [UXX80741.1]; N7E81_18565 [UXX79358.1]
GHnc+CBM4 (1): N7E81_18300 [UXX79307.1]
GHnc+CBM4+CBM60 (1): N7E81_07905 [UXX81021.1]
GHnc+CBM47+CBM47 (1): N7E81_01610 [UXX79802.1]
GHnc+CBM47+CBM47+CBM35 (1): N7E81_01620 [UXX79804.1]
GHnc+GHnc (1): N7E81_18570 [UXX79359.1]
GT1 (2): N7E81_10430 [UXX77786.1]; N7E81_10295 [UXX77759.1]
GT2 (21): N7E81_16440 [UXX78944.1]; N7E81_16165 [UXX78891.1]; N7E81_00535 [UXX79596.1]; N7E81_05705 [UXX80592.1]; N7E81_15185 [UXX78702.1]; N7E81_06850 [UXX80816.1]; N7E81_07385 [UXX80920.1]; N7E81_11900 [UXX78061.1]; N7E81_01315 [UXX79749.1]; N7E81_00820 [UXX79652.1]; N7E81_08330 [UXX81106.1]; N7E81_15675 [UXX78798.1]; N7E81_15680 [UXX78799.1]; N7E81_16185 [UXX78895.1]; N7E81_08355 (fragment) [UXX81111.1]; N7E81_02850 [UXX80043.1]; N7E81_06870 [UXX80820.1]; N7E81_06840 [UXX80814.1]; N7E81_13400 [UXX78353.1]; N7E81_03565 [UXX80178.1]; N7E81_10465 [UXX77793.1]
GT3 (1): N7E81_01230 [UXX79732.1]
GT4 (13): N7E81_13385 [UXX78350.1]; N7E81_05730 [UXX80597.1]; N7E81_08390 [UXX81118.1]; N7E81_05710 [UXX80593.1]; N7E81_00350 [UXX79561.1]; N7E81_13445 (BshA) [UXX78361.1]; N7E81_08335 [UXX81107.1]; N7E81_05735 [UXX80598.1]; N7E81_01245 [UXX79735.1]; N7E81_04110 [UXX80283.1]; N7E81_00330 [UXX79557.1]; N7E81_03795 [UXX80221.1]; N7E81_10660 [UXX77831.1]
GT5 (1): N7E81_06510 (fragment) [UXX80750.1]
GT20 (1): N7E81_04615 [UXX80381.1]
GT28 (1): N7E81_10055 (MurG) [UXX77711.1]
GT41 (1): N7E81_11170 [UXX77926.1]
GT51 (3): N7E81_05315 (PbpC) [UXX80517.1]; N7E81_03420 [UXX80150.1]; N7E81_18530 [UXX79353.1]
GT119 (2): N7E81_03740 (RodA) [UXX80210.1]; N7E81_10050 [UXX77710.1]
GTnc (6): N7E81_08340 [UXX81108.1]; N7E81_10535 [UXX77807.1]; N7E81_00345 [UXX79560.1]; N7E81_09005 [UXX81233.1]; N7E81_12600 [UXX78198.1]; N7E81_04765 [UXX80410.1]
PL1 (1): N7E81_09505 [UXX81326.1]
PL6 (4): N7E81_02025 [UXX79882.1]; N7E81_09805 [UXX77663.1]; N7E81_12940 [UXX78264.1]; N7E81_14550 [UXX78578.1]
PL7 (4): N7E81_12965 [UXX78269.1]; N7E81_12970 [UXX78270.1]; N7E81_10265 [UXX77753.1]; N7E81_10260 [UXX77752.1]
PL8 (2): N7E81_17080 [UXX79070.1]; N7E81_09370 [UXX81299.1]
PL9 (1): N7E81_09525 [UXX81330.1]
PL14 (1): N7E81_02120 [UXX79901.1]
PL17 (1): N7E81_12945 [UXX78265.1]
PL29 (4): N7E81_17060 [UXX79066.1]; N7E81_17040 [UXX79062.1]; N7E81_09325 [UXX81290.1]; N7E81_09365 [UXX81298.1]
PL40 (1): N7E81_01720 [UXX79822.1]
CE2 (1): N7E81_02130 [UXX79903.1]
CE8 (1): N7E81_09515 [UXX81328.1]
CE12 (1): N7E81_09500 [UXX81325.1]
CE14 (1): N7E81_10710 (Bshb1) [UXX77840.1]
CE20 (1): N7E81_17625 [UXX79176.1]
CEnc (1): N7E81_18730 [UXX79391.1]
CBM4 (1): N7E81_07815 [UXX81004.1]
CBM13+PL7 (1): N7E81_07495 [UXX80942.1]
CBM16+GH10+CBM16 (1): N7E81_01750 [UXX79828.1]
CBM32 (1): N7E81_02155 [UXX79908.1]
CBM47+CBM47+CBM35 (1): N7E81_01615 [UXX79803.1]
CBM48+GH13 (1): N7E81_01255 [UXX79737.1]
CBM50 (1): N7E81_10705 [UXX81349.1]
CBM50+CBM50+CBM50 (1): N7E81_12190 [UXX78118.1]
CBM96 (1): N7E81_18795 [UXX79404.1]
CBM96+CBM96 (2): N7E81_18800 [UXX79405.1]; N7E81_18785 [UXX79402.1]
CBM96+CBM96+CBM96 (1): N7E81_18790 [UXX79403.1]
CBM96+CBM96+GH136 (1): N7E81_18805 [UXX79406.1]
CBM96+GH136 (1): N7E81_09965 [UXX77693.1]
CBM101+CBM101+CBM101 (1): N7E81_17445 [UXX79141.1]
CBMnc+GH78 (1): N7E81_02100 [UXX79897.1]